Organism: Capsella rubella
Source: PlantRegMap
Method: promoter scan with the factor's binding motif, no further support

Genes with the motif in their promoter (404):
Carubv10018605m.g, Carubv10017664m.g, Carubv10020840m.g, Carubv10020122m.g, Carubv10010295m.g, Carubv10021499m.g, Carubv10021681m.g, Carubv10025280m.g, Carubv10005140m.g, Carubv10011884m.g, Carubv10018885m.g, Carubv10002355m.g, Carubv10017328m.g, Carubv10025763m.g, Carubv10012144m.g, Carubv10003928m.g, Carubv10024932m.g, Carubv10004745m.g, Carubv10026754m.g, Carubv10020498m.g, Carubv10014183m.g, Carubv10015960m.g, Carubv10008755m.g, Carubv10021721m.g, Carubv10014943m.g,
Carubv10004681m.g, Carubv10021086m.g, Carubv10005623m.g, Carubv10002094m.g, Carubv10014474m.g, Carubv10005421m.g, Carubv10000246m.g, Carubv10003110m.g, Carubv10007256m.g, Carubv10020159m.g, Carubv10014327m.g, Carubv10024133m.g, Carubv10011237m.g, Carubv10025700m.g, Carubv10022792m.g, Carubv10027913m.g, Carubv10013102m.g, Carubv10004319m.g, Carubv10017727m.g, Carubv10024754m.g, Carubv10012552m.g, Carubv10026329m.g, Carubv10015711m.g, Carubv10001132m.g, Carubv10025808m.g,
Carubv10021703m.g, Carubv10004122m.g, Carubv10013107m.g, Carubv10017244m.g, Carubv10002619m.g, Carubv10020242m.g, Carubv10019759m.g, Carubv10026484m.g, Carubv10023292m.g, Carubv10020327m.g, Carubv10021017m.g, Carubv10005091m.g, Carubv10003561m.g, Carubv10010546m.g, Carubv10003086m.g, Carubv10027891m.g, Carubv10010305m.g, Carubv10004938m.g, Carubv10000119m.g, Carubv10006047m.g, Carubv10005338m.g, Carubv10013475m.g, Carubv10001706m.g, Carubv10003770m.g, Carubv10022095m.g,
Carubv10026403m.g, Carubv10027367m.g, Carubv10016349m.g, Carubv10005854m.g, Carubv10005384m.g, Carubv10014484m.g, Carubv10005069m.g, Carubv10000709m.g, Carubv10027996m.g, Carubv10005796m.g, Carubv10008036m.g, Carubv10005546m.g, Carubv10013669m.g, Carubv10007780m.g, Carubv10013864m.g, Carubv10021981m.g, Carubv10018763m.g, Carubv10024572m.g, Carubv10008908m.g, Carubv10025509m.g, Carubv10004013m.g, Carubv10023552m.g, Carubv10015017m.g, Carubv10008372m.g, Carubv10022893m.g,
Carubv10014920m.g, Carubv10002215m.g, Carubv10016815m.g, Carubv10023188m.g, Carubv10013831m.g, Carubv10003068m.g, Carubv10027238m.g, Carubv10027243m.g, Carubv10003060m.g, Carubv10007052m.g, Carubv10006009m.g, Carubv10025148m.g, Carubv10001996m.g, Carubv10023742m.g, Carubv10004019m.g, Carubv10020565m.g, Carubv10016081m.g, Carubv10028197m.g, Carubv10014675m.g, Carubv10006180m.g, Carubv10025798m.g, Carubv10023123m.g, Carubv10012979m.g, Carubv10026334m.g, Carubv10011041m.g,
Carubv10014752m.g, Carubv10027937m.g, Carubv10026485m.g, Carubv10010116m.g, Carubv10024180m.g, Carubv10011699m.g, Carubv10001936m.g, Carubv10021938m.g, Carubv10013122m.g, Carubv10027380m.g, Carubv10006649m.g, Carubv10022928m.g, Carubv10011128m.g, Carubv10013662m.g, Carubv10019308m.g, Carubv10002272m.g, Carubv10025339m.g, Carubv10017176m.g, Carubv10016663m.g, Carubv10013170m.g, Carubv10021053m.g, Carubv10025842m.g, Carubv10001653m.g, Carubv10024857m.g, Carubv10025058m.g,
Carubv10001405m.g, Carubv10011440m.g, Carubv10006241m.g, Carubv10028388m.g, Carubv10019064m.g, Carubv10024818m.g, Carubv10018549m.g, Carubv10006174m.g, Carubv10022382m.g, Carubv10013229m.g, Carubv10001532m.g, Carubv10014258m.g, Carubv10023843m.g, Carubv10014937m.g, Carubv10024398m.g, Carubv10014153m.g, Carubv10014609m.g, Carubv10027709m.g, Carubv10018434m.g, Carubv10009062m.g, Carubv10001357m.g, Carubv10002520m.g, Carubv10014529m.g, Carubv10009097m.g, Carubv10013761m.g,
Carubv10021813m.g, Carubv10001802m.g, Carubv10027213m.g, Carubv10008598m.g, Carubv10013096m.g, Carubv10006022m.g, Carubv10019912m.g, Carubv10014075m.g, Carubv10014166m.g, Carubv10003796m.g, Carubv10024548m.g, Carubv10006630m.g, Carubv10016347m.g, Carubv10018069m.g, Carubv10009657m.g, Carubv10014001m.g, Carubv10002896m.g, Carubv10003847m.g, Carubv10004480m.g, Carubv10014544m.g, Carubv10019405m.g, Carubv10003889m.g, Carubv10022241m.g, Carubv10000929m.g, Carubv10019553m.g,
Carubv10028380m.g, Carubv10018078m.g, Carubv10019139m.g, Carubv10010406m.g, Carubv10024433m.g, Carubv10026257m.g, Carubv10003277m.g, Carubv10006687m.g, Carubv10015119m.g, Carubv10002280m.g, Carubv10027086m.g, Carubv10017561m.g, Carubv10025760m.g, Carubv10025011m.g, Carubv10009275m.g, Carubv10007078m.g, Carubv10019183m.g, Carubv10017751m.g, Carubv10008345m.g, Carubv10002372m.g, Carubv10024834m.g, Carubv10012155m.g, Carubv10027590m.g, Carubv10020558m.g, Carubv10007603m.g,
Carubv10000881m.g, Carubv10020297m.g, Carubv10023670m.g, Carubv10024388m.g, Carubv10011426m.g, Carubv10006364m.g, Carubv10020944m.g, Carubv10009921m.g, Carubv10017447m.g, Carubv10007001m.g, Carubv10004187m.g, Carubv10016007m.g, Carubv10025829m.g, Carubv10004978m.g, Carubv10010716m.g, Carubv10016359m.g, Carubv10027776m.g, Carubv10004911m.g, Carubv10006487m.g, Carubv10010828m.g, Carubv10022715m.g, Carubv10001786m.g, Carubv10009864m.g, Carubv10002942m.g, Carubv10026602m.g,
Carubv10010415m.g, Carubv10025425m.g, Carubv10015253m.g, Carubv10003315m.g, Carubv10016327m.g, Carubv10011944m.g, Carubv10024944m.g, Carubv10019916m.g, Carubv10012850m.g, Carubv10010791m.g, Carubv10003608m.g, Carubv10020161m.g, Carubv10026879m.g, Carubv10017938m.g, Carubv10004706m.g, Carubv10013606m.g, Carubv10011345m.g, Carubv10027911m.g, Carubv10021421m.g, Carubv10006081m.g, Carubv10021699m.g, Carubv10002809m.g, Carubv10019467m.g, Carubv10002077m.g, Carubv10019228m.g,
Carubv10005283m.g, Carubv10019588m.g, Carubv10012956m.g, Carubv10007523m.g, Carubv10026739m.g, Carubv10025310m.g, Carubv10015425m.g, Carubv10016816m.g, Carubv10013927m.g, Carubv10010839m.g, Carubv10025986m.g, Carubv10025502m.g, Carubv10018258m.g, Carubv10001872m.g, Carubv10000725m.g, Carubv10011877m.g, Carubv10018945m.g, Carubv10018031m.g, Carubv10004382m.g, Carubv10023591m.g, Carubv10012997m.g, Carubv10018506m.g, Carubv10026824m.g, Carubv10001174m.g, Carubv10019146m.g,
Carubv10003402m.g, Carubv10016204m.g, Carubv10016701m.g, Carubv10027321m.g, Carubv10006496m.g, Carubv10003159m.g, Carubv10017520m.g, Carubv10000011m.g, Carubv10002841m.g, Carubv10026562m.g, Carubv10021226m.g, Carubv10005284m.g, Carubv10008378m.g, Carubv10004856m.g, Carubv10008594m.g, Carubv10006012m.g, Carubv10028245m.g, Carubv10015806m.g, Carubv10022515m.g, Carubv10026976m.g, Carubv10015955m.g, Carubv10001953m.g, Carubv10008231m.g, Carubv10015090m.g, Carubv10021029m.g,
Carubv10014116m.g, Carubv10022873m.g, Carubv10025541m.g, Carubv10015030m.g, Carubv10008694m.g, Carubv10018192m.g, Carubv10015169m.g, Carubv10009794m.g, Carubv10016675m.g, Carubv10028381m.g, Carubv10003398m.g, Carubv10010881m.g, Carubv10004104m.g, Carubv10002459m.g, Carubv10027175m.g, Carubv10020142m.g, Carubv10009310m.g, Carubv10013499m.g, Carubv10025418m.g, Carubv10016855m.g, Carubv10024065m.g, Carubv10011015m.g, Carubv10027260m.g, Carubv10012647m.g, Carubv10018777m.g,
Carubv10002381m.g, Carubv10012841m.g, Carubv10023086m.g, Carubv10008686m.g, Carubv10024952m.g, Carubv10001743m.g, Carubv10007452m.g, Carubv10026723m.g, Carubv10007571m.g, Carubv10020209m.g, Carubv10027420m.g, Carubv10002246m.g, Carubv10014203m.g, Carubv10013598m.g, Carubv10016904m.g, Carubv10022757m.g, Carubv10000222m.g, Carubv10004591m.g, Carubv10003875m.g, Carubv10003661m.g, Carubv10005611m.g, Carubv10002755m.g, Carubv10015438m.g, Carubv10020826m.g, Carubv10021088m.g,
Carubv10001755m.g, Carubv10002694m.g, Carubv10027107m.g, Carubv10027294m.g, Carubv10020882m.g, Carubv10012450m.g, Carubv10024477m.g, Carubv10027110m.g, Carubv10012603m.g, Carubv10005333m.g, Carubv10009073m.g, Carubv10001882m.g, Carubv10014177m.g, Carubv10024303m.g, Carubv10006209m.g, Carubv10003752m.g, Carubv10011177m.g, Carubv10002047m.g, Carubv10019231m.g, Carubv10020135m.g, Carubv10022538m.g, Carubv10008157m.g, Carubv10009754m.g, Carubv10001903m.g, Carubv10001016m.g,
Carubv10021888m.g, Carubv10011630m.g, Carubv10013424m.g, Carubv10010793m.g

Regulon: Carubv10018121m.g targets
